Digestion of dietary lipid

Organism: Mus musculus
Source: Reactome R-MMU-192456; GO: lipid digestion (GO:0044241)

Inferred computationally, by protein orthology, from the curated human pathway; names of forms and residue numbers follow that pathway's proteins.

Parent pathway: Digestion

References, PMID: 12454260, 11514232

Steps, following the curated links (steps without a link are placed after those that make their inputs):

1. Digestion of triacylglycerols by extracellular CEL (bile salt-dependent lipase)
Inputs: H2O + TAGs
Outputs: H+ + DAGs + LCFAs
Location: extracellular region
Catalyst: dimerized CEL:bile salt complex, monoacylglycerol lipase activity (EC 3.1.1.23)
Where:
  TAGs = triglyceride
  DAGs = diglyceride
  LCFAs = long-chain fatty acid
  dimerized CEL:bile salt complex = complex of 2 CEL:bile salt complex
  CEL:bile salt complex = complex of 2 bile salts and acids, CEL
  bile salts and acids = any of CCA, GCCA, TCCA, CDCA, GCDCA, TCDCA
  CCA = cholate
  GCCA = glycocholate
  TCCA = taurocholate
  CDCA = chenodeoxycholate
  GCDCA = glycochenodeoxycholate
  TCDCA = taurochenodeoxycholate
References, PMID: 2318975, 15265857, 2066663, 7350913, 11514232, 7350912
Leads to: step 3

2. Digestion of triacylglycerols by extracellular PTL:colipase
Inputs: H2O + TAGs
Outputs: H+ + DAGs + LCFAs
Location: extracellular region
Catalyst: PNLIP:CLPS, monoacylglycerol lipase activity (EC 3.1.1.23)
Where:
  PNLIP:CLPS = complex of PNLIP, CLPS
References, PMID: 1379598, 11040182
Leads to: step 3

3. Digestion of diacylglycerols by extracellular PTL:colipase
Inputs: H2O + DAGs
Outputs: MAG + H+ + LCFAs
Location: extracellular region
Catalyst: PNLIP:CLPS, monoacylglycerol lipase activity (EC 3.1.1.23)
Where:
  MAG = monoacylglycerol
References, PMID: 1379598, 11040182
Leads to: step 4

4. Digestion of monoacylglycerols by extracellular CEL (bile salt-dependent lipase)
Inputs: MAG + H2O
Outputs: glycerol + H+ + LCFAs
Location: extracellular region
Catalyst: dimerized CEL:bile salt complex, monoacylglycerol lipase activity (EC 3.1.1.23)
References, PMID: 2318975, 15265857, 2066663, 7350913, 11514232

5. PNLIP:CLPS hydrolyses RPALM to atROL and PALM
Inputs: H2O [extracellular region] + RPALM [extracellular region]
Outputs: H+ [extracellular region] + atROL [plasma membrane] + PALM [plasma membrane]
Catalyst: PNLIP:CLPS [extracellular region], retinyl-palmitate esterase activity (active unit: PNLIP) (EC 3.1.1.21)
Where:
  RPALM = all-trans-retinyl palmitate
  atROL = all-trans-retinol
  PALM = hexadecanoate
References, PMID: 10769148
Leads on, in another pathway, to: atROL binds to RBP2 (in Retinoid metabolism and transport)

6. Digestion of cholesterol esters by extracellular CEL (bile salt-dependent lipase)
Inputs: CHEST + H2O
Outputs: CHOL + H+ + LCFAs
Location: extracellular region
Catalyst: dimerized CEL:bile salt complex, sterol ester esterase activity (EC 3.1.1.13)
Where:
  CHEST = cholesteryl ester
  CHOL = cholesterol
References, PMID: 2318975, 15265857, 2066663, 7350913, 11514232

7. LIPs hydrolyze TG to DAG and LCFA
Inputs: H2O + TAGs
Outputs: H+ + DAGs + LCFAs
Location: extracellular region
Catalyst: digestive LIPs, lipoprotein lipase activity (EC 3.1.1.34)
Where:
  digestive LIPs = any of LIPF
References, PMID: 10358049

8. Digestion of triacylglycerols by extracellular pancreatic lipase-related protein 2
Inputs: H2O + TAGs
Outputs: H+ + DAGs + LCFAs
Location: extracellular region
Catalyst: PNLIPRP2-like proteins, monoacylglycerol lipase activity (EC 3.1.1.23)
Where:
  PNLIPRP2-like proteins = any of Pnliprp2, PNLIP, Pnliprp1
References, PMID: 1379598

Members (6): Cel, Clps, Lipf, Pnlip, Pnliprp1, Pnliprp2